# Araha.1545s0005 targets

Organism: Arabidopsis halleri
Source: PlantRegMap
Method: promoter scan with the factor's binding motif, no further support

Genes with the motif in their promoter (1335):
Araha.16923s0002 Araha.5078s0002 Araha.1184s0001 Araha.5534s0005 Araha.48281s0001 Araha.3802s0008 Araha.0361s0006 Araha.56292s0001 Araha.49774s0001 Araha.35673s0003 Araha.27209s0001 Araha.22509s0001 Araha.21176s0007 Araha.29736s0002 Araha.0201s0003 Araha.1612s0025 Araha.11756s0421 Araha.48281s0002 Araha.38479s0007 Araha.5387s0003 Araha.23810s0003 Araha.7805s0005 Araha.30709s0003 Araha.5365s0007 Araha.3390s0006
Araha.16481s0002 Araha.5607s0001 Araha.0395s0008 Araha.15732s0004 Araha.10304s0006 Araha.28394s0004 Araha.7389s0001 Araha.5421s0010 Araha.12732s0010 Araha.50307s0002 Araha.68809s0001 Araha.7955s0008 Araha.10517s0001 Araha.4910s0001 Araha.17613s0001 Araha.3091s0014 Araha.3539s0023 Araha.29410s0001 Araha.14813s0016 Araha.61720s0001 Araha.6249s0003 Araha.4566s0001 Araha.9057s0006 Araha.5599s0011 Araha.12824s0005
Araha.39953s0003 Araha.20402s0002 Araha.14007s0014 Araha.14540s0006 Araha.23880s0001 Araha.36593s0001 Araha.27996s0002 Araha.5682s0001 Araha.18696s0013 Araha.1578s0002 Araha.12053s0013 Araha.7166s0008 Araha.0550s0054 Araha.17110s0001 Araha.11615s0003 Araha.19779s0002 Araha.6547s0002 Araha.13007s0001 Araha.22650s0007 Araha.11782s0005 Araha.5644s0009 Araha.2765s0001 Araha.9672s0004 Araha.11582s0002 Araha.38410s0001
Araha.7517s0006 Araha.17825s0008 Araha.0626s0013 Araha.8378s0009 Araha.1612s0020 Araha.1597s0001 Araha.15627s0018 Araha.12428s0010 Araha.45763s0001 Araha.4496s0001 Araha.7166s0010 Araha.0513s0002 Araha.3696s0022 Araha.11265s0006 Araha.4092s0023 Araha.23328s0001 Araha.24955s0004 Araha.6396s0005 Araha.3287s0007 Araha.4744s0001 Araha.6538s0008 Araha.27530s0002 Araha.68196s0002 Araha.4168s0007 Araha.2459s0007
Araha.13735s0001 Araha.9694s0001 Araha.20298s0001 Araha.9214s0002 Araha.7837s0002 Araha.34948s0001 Araha.26987s0004 Araha.4751s0001 Araha.10360s0001 Araha.1435s0013 Araha.10835s0003 Araha.43210s0003 Araha.2759s0005 Araha.20633s0002 Araha.3284s0013 Araha.0602s0031 Araha.21527s0003 Araha.13525s0004 Araha.21076s0001 Araha.56939s0001 Araha.2056s0002 Araha.23593s0001 Araha.60507s0005 Araha.11000s0001 Araha.55234s0004
Araha.18863s0006 Araha.0687s0003 Araha.0971s0014 Araha.14972s0003 Araha.44370s0001 Araha.11782s0003 Araha.11285s0004 Araha.31537s0001 Araha.1871s0002 Araha.11201s0002 Araha.63487s0002 Araha.2490s0011 Araha.20565s0001 Araha.12397s0011 Araha.5259s0004 Araha.0403s0010 Araha.13360s0011 Araha.4940s0004 Araha.9299s0002 Araha.27014s0001 Araha.1407s0048 Araha.28413s0004 Araha.21597s0001 Araha.3578s0008 Araha.12871s0001
Araha.67943s0001 Araha.15288s0002 Araha.17879s0005 Araha.1277s0006 Araha.14772s0001 Araha.3403s0035 Araha.6424s0013 Araha.27797s0006 Araha.1573s0001 Araha.14319s0002 Araha.31329s0003 Araha.15388s0005 Araha.14511s0003 Araha.2474s0021 Araha.42136s0003 Araha.2878s0018 Araha.3034s0038 Araha.3365s0001 Araha.16915s0001 Araha.1483s0005 Araha.9474s0003 Araha.11084s0002 Araha.33275s0001 Araha.39155s0002 Araha.3712s0002
Araha.4857s0001 Araha.1918s0008 Araha.4940s0005 Araha.5796s0002 Araha.2214s0021 Araha.0650s0020 Araha.11503s0001 Araha.63114s0001 Araha.8614s0004 Araha.16525s0008 Araha.0443s0007 Araha.9852s0010 Araha.44401s0001 Araha.33992s0002 Araha.18479s0002 Araha.8331s0001 Araha.12125s0001 Araha.57496s0004 Araha.7654s0002 Araha.4425s0012 Araha.6467s0017 Araha.7369s0012 Araha.5903s0004 Araha.15314s0004 Araha.8092s0019
Araha.6317s0002 Araha.7784s0001 Araha.21983s0001 Araha.2866s0016 Araha.41014s0001 Araha.23460s0002 Araha.23215s0003 Araha.12782s0001 Araha.9221s0001 Araha.42531s0001 Araha.1635s0002 Araha.64171s0001 Araha.29475s0004 Araha.27854s0001 Araha.56193s0001 Araha.3209s0001 Araha.0620s0001 Araha.5273s0001 Araha.6699s0019 Araha.42864s0002 Araha.22931s0001 Araha.17616s0010 Araha.3365s0017 Araha.10262s0004 Araha.48848s0001
Araha.8237s0001 Araha.9089s0004 Araha.25089s0009 Araha.4066s0005 Araha.5635s0004 Araha.2637s0010 Araha.30022s0002 Araha.3093s0021 Araha.37601s0003 Araha.65472s0002 Araha.7846s0007 Araha.5353s0002 Araha.17461s0006 Araha.62291s0001 Araha.8578s0003 Araha.2933s0007 Araha.14705s0003 Araha.45202s0001 Araha.2989s0003 Araha.16647s0005 Araha.2152s0012 Araha.1906s0008 Araha.27130s0001 Araha.3398s0004 Araha.0028s0010
Araha.69922s0001 Araha.8443s0001 Araha.47465s0001 Araha.4706s0026 Araha.9836s0002 Araha.27670s0001 Araha.16313s0001 Araha.1272s0002 Araha.2605s0004 Araha.8775s0008 Araha.12015s0001 Araha.47651s0003 Araha.3353s0007 Araha.26329s0002 Araha.20236s0003 Araha.4747s0003 Araha.4706s0029 Araha.6729s0002 Araha.1246s0001 Araha.3948s0010 Araha.8902s0003 Araha.26702s0002 Araha.3425s0002 Araha.8526s0001 Araha.26165s0001
Araha.13048s0002 Araha.7109s0010 Araha.55507s0003 Araha.41597s0003 Araha.7802s0001 Araha.6310s0008 Araha.12210s0012 Araha.9459s0001 Araha.7551s0003 Araha.30686s0001 Araha.4425s0025 Araha.15529s0001 Araha.6052s0005 Araha.13738s0002 Araha.6262s0012 Araha.6424s0014 Araha.11372s0005 Araha.8686s0001 Araha.20436s0005 Araha.15123s0001 Araha.5004s0006 Araha.4425s0026 Araha.6174s0032 Araha.12445s0009 Araha.43210s0002
Araha.3055s0006 Araha.2133s0002 Araha.34716s0001 Araha.69945s0001 Araha.16049s0004 Araha.29546s0006 Araha.25214s0002 Araha.67541s0001 Araha.4168s0005 Araha.9285s0001 Araha.15021s0003 Araha.25978s0004 Araha.2099s0012 Araha.9743s0007 Araha.10539s0003 Araha.21010s0004 Araha.58130s0001 Araha.25299s0020 Araha.21767s0001 Araha.0509s0002 Araha.0783s0001 Araha.25131s0001 Araha.28382s0002 Araha.5002s0002 Araha.12053s0012
Araha.4425s0017 Araha.17080s0010 Araha.0323s0005 Araha.2321s0007 Araha.11864s0001 Araha.24257s0003 Araha.33728s0003 Araha.5826s0004 Araha.60579s0001 Araha.11357s0001 Araha.41031s0004 Araha.7402s0003 Araha.12970s0010 Araha.43573s0001 Araha.2022s0003 Araha.4378s0012 Araha.3093s0020 Araha.15805s0008 Araha.22779s0004 Araha.6161s0004 Araha.4703s0001 Araha.9823s0001 Araha.18075s0006 Araha.2190s0005 Araha.63261s0001
Araha.13825s0008 Araha.11825s0005 Araha.35607s0008 Araha.6538s0007 Araha.9361s0003 Araha.32804s0002 Araha.33366s0002 Araha.15447s0009 Araha.15719s0004 Araha.18825s0002 Araha.21982s0001 Araha.63177s0001 Araha.46505s0001 Araha.4747s0002 Araha.24206s0002 Araha.4429s0001 Araha.2504s0016 Araha.7254s0008 Araha.3224s0012 Araha.4425s0029 Araha.17479s0004 Araha.6834s0001 Araha.16481s0001 Araha.25787s0001 Araha.3578s0006
Araha.0569s0005 Araha.10341s0001 Araha.13259s0001 Araha.68329s0001 Araha.9182s0011 Araha.18973s0001 Araha.14704s0001 Araha.9062s0005 Araha.16220s0005 Araha.65654s0003 Araha.35607s0005 Araha.4881s0017 Araha.3205s0028 Araha.30043s0007 Araha.12643s0002 Araha.5366s0002 Araha.4092s0013 Araha.63350s0001 Araha.32949s0001 Araha.17879s0003 Araha.13660s0003 Araha.65472s0001 Araha.27186s0002 Araha.3974s0017 Araha.41373s0003
Araha.3113s0002 Araha.12798s0019 Araha.2190s0007 Araha.1819s0001 Araha.20098s0001 Araha.3323s0009 Araha.14286s0004 Araha.32030s0002 Araha.11513s0001 Araha.1988s0001 Araha.0602s0016 Araha.25676s0010 Araha.4196s0002 Araha.41179s0003 Araha.10517s0002 Araha.29736s0001 Araha.3223s0001 Araha.5749s0003 Araha.0513s0004 Araha.44080s0002 Araha.11663s0001 Araha.23511s0001 Araha.6161s0009 Araha.38918s0004 Araha.3948s0005
Araha.2000s0003 Araha.40087s0001 Araha.24002s0001 Araha.19571s0001 Araha.1995s0001 Araha.2901s0008 Araha.0391s0002 Araha.19583s0003 Araha.2152s0027 Araha.40655s0001 Araha.24359s0002 Araha.17080s0013 Araha.18394s0003 Araha.11127s0004 Araha.2687s0011 Araha.6095s0004 Araha.6780s0001 Araha.24867s0016 Araha.33979s0001 Araha.3878s0001 Araha.22556s0003 Araha.44524s0002 Araha.1407s0001 Araha.5499s0003 Araha.12085s0005
Araha.8553s0001 Araha.33986s0005 Araha.28557s0003 Araha.7805s0013 Araha.1049s0008 Araha.0074s0004 Araha.13116s0006 Araha.0850s0005 Araha.53888s0002 Araha.8092s0014 Araha.14231s0006 Araha.66920s0001 Araha.0286s0003 Araha.21054s0001 Araha.5777s0004 Araha.30351s0001 Araha.1085s0002 Araha.0620s0012 Araha.28706s0002 Araha.35877s0001 Araha.30072s0001 Araha.52913s0001 Araha.19287s0004 Araha.4744s0008 Araha.10086s0002
Araha.4704s0002 Araha.4066s0006 Araha.7188s0010 Araha.9960s0006 Araha.5551s0004 Araha.1146s0004 Araha.39256s0001 Araha.53528s0001 Araha.11551s0015 Araha.12732s0028 Araha.4433s0004 Araha.2637s0022 Araha.10072s0010 Araha.17879s0006 Araha.12369s0008 Araha.6282s0004 Araha.2321s0005 Araha.10862s0003 Araha.10953s0002 Araha.11357s0010 Araha.1272s0010 Araha.51008s0001 Araha.6334s0005 Araha.22411s0001 Araha.18064s0003
Araha.11228s0001 Araha.9394s0004 Araha.23508s0001 Araha.36252s0001 Araha.7551s0007 Araha.0765s0004 Araha.15426s0002 Araha.14144s0001 Araha.9429s0003 Araha.24282s0001 Araha.27367s0001 Araha.14227s0005 Araha.69209s0001 Araha.7337s0001 Araha.27335s0001 Araha.25488s0001 Araha.5499s0001 Araha.0792s0001 Araha.10595s0001 Araha.30220s0004 Araha.0632s0002 Araha.7802s0004 Araha.15705s0005 Araha.12072s0001 Araha.17962s0008
Araha.4197s0022 Araha.17913s0001 Araha.7329s0003 Araha.1510s0003 Araha.13125s0003 Araha.3362s0020 Araha.4429s0002 Araha.36627s0003 Araha.5904s0009 Araha.7691s0001 Araha.3067s0002 Araha.71292s0001 Araha.37396s0001 Araha.5942s0003 Araha.34640s0002 Araha.8229s0001 Araha.0086s0002 Araha.14319s0005 Araha.3842s0002 Araha.20073s0005 Araha.22300s0002 Araha.22349s0006 Araha.25593s0003 Araha.7767s0012 Araha.23747s0003
Araha.2506s0018 Araha.1984s0002 Araha.17802s0001 Araha.1589s0002 Araha.9087s0006 Araha.2057s0001 Araha.19790s0001 Araha.20058s0003 Araha.8952s0005 Araha.6793s0003 Araha.60068s0002 Araha.35031s0001 Araha.21372s0005 Araha.7363s0002 Araha.6970s0010 Araha.57849s0001 Araha.18448s0004 Araha.7305s0003 Araha.4185s0002 Araha.5436s0002 Araha.42538s0001 Araha.13672s0005 Araha.26563s0005 Araha.2584s0001 Araha.2637s0021
Araha.13825s0001 Araha.18315s0001 Araha.57632s0001 Araha.59708s0001 Araha.2561s0009 Araha.56490s0001 Araha.9087s0015 Araha.4051s0004 Araha.15242s0005 Araha.9925s0004 Araha.4203s0002 Araha.0684s0002 Araha.8266s0004 Araha.2965s0006 Araha.3199s0023 Araha.10536s0003 Araha.9431s0001 Araha.1782s0002 Araha.20846s0002 Araha.5686s0003 Araha.6396s0013 Araha.29475s0002 Araha.55613s0001 Araha.8056s0002 Araha.12476s0002
Araha.4531s0016 Araha.24820s0001 Araha.2816s0005 Araha.4507s0003 Araha.34053s0001 Araha.5605s0002 Araha.23368s0001 Araha.11782s0004 Araha.34438s0006 Araha.0881s0012 Araha.4010s0003 Araha.17454s0003 Araha.10835s0007 Araha.12795s0003 Araha.8967s0006 Araha.28977s0002 Araha.5328s0001 Araha.18658s0004 Araha.6366s0009 Araha.0091s0001 Araha.16220s0012 Araha.0491s0001 Araha.14366s0004 Araha.34090s0001 Araha.0650s0010
Araha.2504s0004 Araha.40568s0002 Araha.0395s0009 Araha.14782s0003 Araha.2749s0002 Araha.6841s0005 Araha.30213s0004 Araha.1852s0002 Araha.4860s0014 Araha.9544s0009 Araha.9773s0003 Araha.12215s0007 Araha.1122s0004 Araha.59103s0003 Araha.4847s0005 Araha.0368s0012 Araha.11539s0002 Araha.7890s0001 Araha.14770s0001 Araha.4575s0011 Araha.9515s0006 Araha.38043s0002 Araha.3066s0001 Araha.7188s0002 Araha.30944s0001
Araha.0098s0002 Araha.60722s0001 Araha.8457s0003 Araha.25486s0003 Araha.2056s0008 Araha.17797s0001 Araha.39622s0001 Araha.0971s0019 Araha.19350s0010 Araha.2224s0003 Araha.1826s0004 Araha.12073s0005 Araha.8450s0001 Araha.2965s0002 Araha.37877s0001 Araha.15521s0006 Araha.6629s0003 Araha.4538s0032 Araha.14084s0002 Araha.6635s0001 Araha.9585s0006 Araha.1388s0004 Araha.56374s0002 Araha.2546s0002 Araha.2415s0005
Araha.4538s0016 Araha.56160s0001 Araha.3284s0016 Araha.5498s0009 Araha.3199s0022 Araha.22473s0001 Araha.10914s0010 Araha.2395s0003 Araha.59191s0002 Araha.45956s0001 Araha.21360s0002 Araha.10656s0008 Araha.12600s0001 Araha.30207s0001 Araha.1433s0006 Araha.11756s0041 Araha.2888s0001 Araha.28413s0002 Araha.48451s0001 Araha.1325s0005 Araha.32703s0002 Araha.14940s0001 Araha.7767s0006 Araha.67201s0001 Araha.19554s0001
Araha.1503s0009 Araha.5382s0003 Araha.1947s0003 Araha.7551s0002 Araha.45010s0001 Araha.15925s0001 Araha.2459s0008 Araha.0550s0010 Araha.27349s0002 Araha.12291s0008 Araha.4308s0003 Araha.27339s0001 Araha.0971s0007 Araha.22300s0007 Araha.30022s0008 Araha.4425s0015 Araha.22235s0002 Araha.7400s0001 Araha.5715s0019 Araha.5599s0008 Araha.67621s0002 Araha.8056s0003 Araha.9379s0002 Araha.14319s0001 Araha.9315s0003
Araha.9589s0002 Araha.9614s0005 Araha.2474s0012 Araha.23444s0001 Araha.3696s0003 Araha.3691s0003 Araha.10371s0010 Araha.3696s0015 Araha.16076s0001 Araha.18407s0001 Araha.2190s0004 Araha.1854s0010 Araha.11948s0001 Araha.0656s0019 Araha.70558s0001 Araha.38280s0001 Araha.10518s0005 Araha.10564s0007 Araha.2135s0006 Araha.1893s0005 Araha.16614s0003 Araha.14073s0002 Araha.0881s0017 Araha.64107s0001 Araha.3403s0042
Araha.7496s0002 Araha.7640s0009 Araha.52989s0002 Araha.13526s0004 Araha.0028s0016 Araha.9848s0001 Araha.15811s0005 Araha.13949s0006 Araha.2301s0005 Araha.24237s0008 Araha.4414s0022 Araha.27592s0004 Araha.0138s0034 Araha.3974s0019 Araha.10110s0001 Araha.23873s0002 Araha.7761s0002 Araha.15447s0007 Araha.19984s0006 Araha.3550s0004 Araha.2878s0027 Araha.27014s0003 Araha.13676s0002 Araha.21866s0003 Araha.33550s0003
Araha.17647s0001 Araha.11828s0015 Araha.7640s0008 Araha.36085s0001 Araha.22650s0014 Araha.6970s0017 Araha.0022s0001 Araha.0650s0024 Araha.11002s0001 Araha.17156s0001 Araha.0173s0012 Araha.45099s0001 Araha.1644s0003 Araha.28134s0001 Araha.26935s0001 Araha.3842s0004 Araha.0386s0004 Araha.3091s0016 Araha.7904s0017 Araha.8689s0017 Araha.25486s0002 Araha.5526s0004 Araha.58605s0001 Araha.34731s0001 Araha.7691s0002
Araha.5843s0005 Araha.8800s0004 Araha.36739s0002 Araha.4940s0003 Araha.53973s0001 Araha.9743s0001 Araha.32879s0001 Araha.12769s0005 Araha.4917s0001 Araha.8678s0006 Araha.22650s0008 Araha.57496s0006 Araha.61906s0001 Araha.3152s0002 Araha.61402s0001 Araha.0765s0003 Araha.7189s0007 Araha.18960s0001 Araha.62479s0001 Araha.36059s0001 Araha.59093s0001 Araha.2597s0013 Araha.6793s0002 Araha.27646s0003 Araha.6780s0003
Araha.1421s0012 Araha.0238s0003 Araha.2504s0015 Araha.13184s0017 Araha.35673s0005 Araha.9576s0004 Araha.30824s0001 Araha.12732s0002 Araha.8819s0025 Araha.20624s0005 Araha.28272s0006 Araha.27546s0001 Araha.16324s0001 Araha.2017s0001 Araha.12450s0008 Araha.51855s0001 Araha.30916s0005 Araha.5865s0001 Araha.10007s0001 Araha.58074s0001 Araha.3093s0022 Araha.15627s0025 Araha.4940s0011 Araha.22287s0009 Araha.1906s0017
Araha.1857s0003 Araha.26508s0001 Araha.0298s0005 Araha.15627s0024 Araha.25089s0008 Araha.1610s0023 Araha.49879s0012 Araha.3396s0003 Araha.0746s0002 Araha.51012s0001 Araha.41416s0001 Araha.0802s0001 Araha.11523s0009 Araha.36297s0005 Araha.3020s0001 Araha.28327s0003 Araha.2722s0004 Araha.14547s0001 Araha.15805s0009 Araha.0602s0029 Araha.5856s0011 Araha.46557s0001 Araha.25299s0010 Araha.52381s0001 Araha.46613s0001
Araha.17390s0004 Araha.4429s0005 Araha.6928s0003 Araha.3365s0014 Araha.59957s0001 Araha.45389s0002 Araha.22556s0006 Araha.7517s0013 Araha.1084s0055 Araha.3105s0046 Araha.63600s0001 Araha.6282s0002 Araha.14402s0005 Araha.3702s0013 Araha.3616s0001 Araha.13924s0005 Araha.4660s0003 Araha.7580s0001 Araha.0297s0002 Araha.2389s0023 Araha.35435s0001 Araha.1045s0001 Araha.11630s0008 Araha.0214s0001 Araha.4200s0005
Araha.0138s0018 Araha.2389s0004 Araha.44658s0002 Araha.1610s0017 Araha.15942s0001 Araha.21478s0001 Araha.4309s0009 Araha.35673s0002 Araha.4629s0002 Araha.25656s0001 Araha.15805s0013 Araha.4531s0017 Araha.15973s0001 Araha.26377s0001 Araha.10294s0031 Araha.69271s0001 Araha.10656s0007 Araha.17796s0001 Araha.61967s0001 Araha.4538s0030 Araha.9642s0002 Araha.17080s0011 Araha.18909s0002 Araha.13184s0018 Araha.11201s0007
Araha.43886s0001 Araha.3144s0001 Araha.24211s0001 Araha.4657s0005 Araha.9027s0002 Araha.12231s0002 Araha.3273s0001 Araha.33728s0004 Araha.8306s0016 Araha.42136s0002 Araha.2878s0025 Araha.6929s0001 Araha.38650s0007 Araha.11074s0003 Araha.67155s0001 Araha.7517s0008 Araha.11900s0007 Araha.28070s0001 Araha.13945s0001 Araha.8439s0003 Araha.14088s0008 Araha.1744s0009 Araha.14871s0002 Araha.3398s0006 Araha.17360s0002
Araha.13825s0007 Araha.7551s0001 Araha.2301s0001 Araha.0299s0006 Araha.5389s0002 Araha.14723s0003 Araha.6900s0015 Araha.45701s0001 Araha.1988s0003 Araha.9515s0005 Araha.25686s0001 Araha.31379s0006 Araha.10766s0010 Araha.2368s0001 Araha.0407s0002 Araha.10294s0002 Araha.8674s0020 Araha.1311s0001 Araha.8772s0006 Araha.27014s0002 Araha.20758s0003 Araha.43177s0001 Araha.2717s0007 Araha.8207s0001 Araha.12544s0006
Araha.19845s0014 Araha.0391s0012 Araha.8671s0011 Araha.17461s0005 Araha.2817s0003 Araha.0879s0009 Araha.0728s0001 Araha.27426s0002 Araha.13660s0006 Araha.4543s0004 Araha.0395s0006 Araha.38299s0001 Araha.3609s0003 Araha.14319s0008 Araha.23599s0007 Araha.30054s0001 Araha.12632s0026 Araha.4260s0005 Araha.7517s0017 Araha.34079s0002 Araha.3105s0049 Araha.26186s0006 Araha.14319s0006 Araha.8686s0003 Araha.11355s0005
Araha.42531s0006 Araha.18829s0001 Araha.1295s0017 Araha.19811s0002 Araha.51494s0006 Araha.4542s0002 Araha.1971s0002 Araha.44627s0001 Araha.25827s0003 Araha.0625s0005 Araha.1482s0005 Araha.29511s0001 Araha.6120s0001 Araha.21866s0004 Araha.4174s0005 Araha.1545s0009 Araha.20926s0002 Araha.20460s0002 Araha.10959s0002 Araha.1084s0004 Araha.5680s0001 Araha.55561s0001 Araha.19195s0003 Araha.68811s0002 Araha.0018s0017
Araha.44556s0003 Araha.19087s0004 Araha.21582s0001 Araha.24198s0001 Araha.16874s0003 Araha.22349s0005 Araha.51484s0002 Araha.16445s0002 Araha.31974s0003 Araha.4486s0004 Araha.18842s0009 Araha.33603s0001 Araha.16377s0001 Araha.7837s0016 Araha.9450s0003 Araha.2597s0028 Araha.60058s0001 Araha.0656s0015 Araha.6032s0003 Araha.10463s0007 Araha.45976s0002 Araha.6333s0001 Araha.2773s0027 Araha.4425s0014 Araha.30780s0001
Araha.6052s0016 Araha.4542s0001 Araha.29284s0008 Araha.57496s0003 Araha.11129s0004 Araha.58456s0001 Araha.0661s0012 Araha.4425s0013 Araha.35998s0002 Araha.2506s0002 Araha.35765s0001 Araha.27565s0001 Araha.4965s0004 Araha.25729s0001 Araha.26158s0002 Araha.24175s0001 Araha.3205s0006 Araha.4203s0004 Araha.49666s0002 Araha.15042s0002 Araha.10230s0012 Araha.3398s0003 Araha.11074s0001 Araha.1264s0005 Araha.3182s0001
Araha.12732s0019 Araha.7561s0001 Araha.1975s0002 Araha.20031s0001 Araha.1135s0008 Araha.7743s0008 Araha.0306s0008 Araha.42891s0001 Araha.51830s0001 Araha.2722s0003 Araha.28944s0006 Araha.10772s0002 Araha.3806s0005 Araha.1657s0012 Araha.2167s0004 Araha.25827s0001 Araha.10683s0005 Araha.4538s0006 Araha.7528s0002 Araha.11129s0010 Araha.67154s0001 Araha.11287s0002 Araha.14645s0001 Araha.4168s0006 Araha.10071s0001
Araha.30213s0003 Araha.15627s0009 Araha.1164s0003 Araha.24257s0004 Araha.4538s0012 Araha.46415s0003 Araha.29531s0010 Araha.8729s0003 Araha.17452s0007 Araha.5580s0003 Araha.18479s0010 Araha.3367s0001 Araha.24257s0005 Araha.2119s0020 Araha.24506s0007 Araha.16798s0003 Araha.3067s0003 Araha.12076s0004 Araha.18631s0001 Araha.71098s0001 Araha.4092s0024 Araha.2822s0003 Araha.13672s0007 Araha.18217s0003 Araha.14758s0006
Araha.11377s0002 Araha.0971s0006 Araha.10499s0006 Araha.4729s0001 Araha.11688s0001 Araha.4538s0014 Araha.25144s0001 Araha.10425s0001 Araha.25808s0002 Araha.38345s0001 Araha.1735s0005 Araha.31151s0002 Araha.18890s0004 Araha.3205s0003 Araha.12575s0002 Araha.31732s0001 Araha.4882s0001 Araha.5134s0001 Araha.21076s0007 Araha.3367s0002 Araha.0656s0017 Araha.30886s0002 Araha.6970s0006 Araha.4706s0027 Araha.12168s0004
Araha.0656s0018 Araha.4890s0005 Araha.21305s0004 Araha.9507s0011 Araha.31151s0001 Araha.11756s0113 Araha.2117s0010 Araha.36593s0002 Araha.60927s0001 Araha.24636s0001 Araha.22034s0001 Araha.45005s0001 Araha.51931s0001 Araha.30133s0003 Araha.29107s0001 Araha.15421s0001 Araha.33366s0005 Araha.50915s0001 Araha.10709s0001 Araha.31673s0016 Araha.12680s0002 Araha.1062s0009 Araha.34629s0002 Araha.5376s0001 Araha.9413s0001
Araha.37601s0002 Araha.6542s0009 Araha.2672s0001 Araha.3390s0004 Araha.0661s0015 Araha.7624s0003 Araha.3597s0017 Araha.44660s0003 Araha.24149s0001 Araha.29161s0001 Araha.2099s0013 Araha.16722s0001 Araha.8614s0010 Araha.38918s0003 Araha.9617s0010 Araha.6938s0002 Araha.10518s0008 Araha.24059s0001 Araha.24867s0003 Araha.19415s0003 Araha.10763s0002 Araha.5348s0018 Araha.19195s0001 Araha.32519s0004 Araha.48675s0009
Araha.3495s0004 Araha.33297s0001 Araha.1117s0001 Araha.29736s0003 Araha.6040s0005 Araha.11658s0006 Araha.29195s0001 Araha.6161s0001 Araha.0152s0012 Araha.7406s0025 Araha.33702s0005 Araha.1918s0011 Araha.0305s0002 Araha.6616s0003 Araha.24861s0001 Araha.26234s0001 Araha.0118s0006 Araha.5777s0003 Araha.1947s0006 Araha.6847s0003 Araha.24095s0003 Araha.13909s0001 Araha.2190s0008 Araha.31814s0001 Araha.44509s0001
Araha.5054s0002 Araha.8689s0006 Araha.35534s0001 Araha.36709s0003 Araha.6467s0010 Araha.56499s0001 Araha.14256s0002 Araha.14266s0001 Araha.18229s0006 Araha.30972s0001 Araha.35441s0001 Araha.4507s0002 Araha.37876s0002 Araha.3111s0008 Araha.11615s0004 Araha.6714s0001 Araha.6365s0014 Araha.1197s0010 Araha.12520s0008 Araha.60507s0004 Araha.0024s0010 Araha.5597s0011 Araha.1612s0024 Araha.72421s0001 Araha.12053s0011
Araha.3205s0004 Araha.8477s0001 Araha.7463s0003 Araha.7837s0017 Araha.7068s0001 Araha.7904s0018 Araha.42074s0002 Araha.10709s0003 Araha.0879s0005 Araha.37601s0008 Araha.14605s0001 Araha.2637s0011 Araha.5498s0024 Araha.36297s0004 Araha.5103s0004 Araha.69131s0001 Araha.12397s0021 Araha.9059s0005 Araha.9024s0005 Araha.4041s0001 Araha.1865s0008 Araha.33192s0001 Araha.3105s0044 Araha.1657s0011 Araha.43672s0002
Araha.0361s0004 Araha.4185s0003 Araha.10976s0006 Araha.17080s0003 Araha.44131s0001 Araha.21527s0001 Araha.3783s0001 Araha.48675s0005 Araha.21478s0009 Araha.23368s0019 Araha.5052s0006 Araha.7369s0001 Araha.37359s0001 Araha.3224s0011 Araha.16619s0002 Araha.56555s0001 Araha.27115s0001 Araha.4414s0027 Araha.7189s0005 Araha.13428s0005 Araha.48111s0001 Araha.6604s0001 Araha.9027s0001 Araha.24922s0004 Araha.10007s0003
Araha.6022s0005 Araha.7254s0003 Araha.0709s0008 Araha.12798s0020 Araha.6365s0013 Araha.11664s0008 Araha.2232s0006 Araha.26365s0007 Araha.6174s0010 Araha.19205s0003 Araha.10191s0003 Araha.7955s0017 Araha.33702s0001 Araha.2310s0003 Araha.13266s0004 Araha.5618s0005 Araha.21983s0003 Araha.16324s0002 Araha.17470s0017 Araha.6213s0007 Araha.17573s0003 Araha.33520s0003 Araha.15651s0001 Araha.14034s0014 Araha.12597s0003
Araha.12691s0004 Araha.57783s0001 Araha.5366s0014 Araha.5052s0011 Araha.5144s0010 Araha.5004s0002 Araha.10461s0001 Araha.23688s0002 Araha.34599s0002 Araha.7683s0005
